Siroheme biosynthesis in Phytoactinopolyspora halophila

Class: Porphyrin-containing compound metabolism. Proteins placed by automatic annotation (unreviewed entries).

Sub-pathway: sirohydrochlorin from precorrin-2
Step 1 of 1: precorrin-2 dehydrogenase (EC 1.3.1.76). Genes: cobA (DPM12_04935, A0A329QYR8)
  precorrin-2 + NAD(+) = sirohydrochlorin + NADH + 2 H(+) [RHEA:15613]
